Butanoate metabolism in Enterobacter asburiae LF7a
Subsystem of AGORA2 Enterobacter asburiae LF7a, a genome-scale metabolic model of Enterobacter asburiae LF7a, version 2.01. It holds 6 reactions and 5 genes.

1. (S)-3-Hydroxybutanoyl-coa[c] 3-epimerase (3HBCOAE), EC 5.1.2.3
   (S)-3-hydroxybutanoyl-CoA(4-) ⇌ (R)-3-hydroxybutanoyl-CoA(4-)  (cytosol)
   Genes: (g.27062.CDS.3019 or g.27062.CDS.4133) or (g.27062.CDS.3019 or g.27062.CDS.4133)

2. acyl-CoA dehydrogenase (butanoyl-CoA) (ACOAD1), EC 1.3.8.1
   crotonoyl-CoA(4-) + proton + Nicotinamide adenine dinucleotide - reduced ⇌ Butanoyl-CoA + Nicotinamide adenine dinucleotide  (cytosol)
   Genes: g.27062.CDS.733

3. R R butanediol dehydrogenase (BTDD_RR), EC 1.1.1.4
   R R 2 3 Butanediol + Nicotinamide adenine dinucleotide ⇌ (R)-Acetoin + proton + Nicotinamide adenine dinucleotide - reduced  (cytosol)

4. acetoin dehydrogenase complex (ACTNDH), EC 2.3.1.190
   (R)-Acetoin + Coenzyme A + Nicotinamide adenine dinucleotide ⇌ Acetaldehyde + Acetyl-CoA + proton + Nicotinamide adenine dinucleotide - reduced  (cytosol)

5. succinate-semialdehyde dehydrogenase (NAD), reversible (SSALxr), EC 1.2.1.16, 1.2.1.24
   Water + Nicotinamide adenine dinucleotide + Succinic semialdehyde ⇌ 2 proton + Nicotinamide adenine dinucleotide - reduced + Succinate  (cytosol)
   Genes: g.27062.CDS.2878

6. succinate-semialdehyde dehydrogenase (NADP), reversible (SSALyr), EC 1.2.1.16
   Water + Nicotinamide adenine dinucleotide phosphate + Succinic semialdehyde ⇌ 2 proton + Nicotinamide adenine dinucleotide phosphate - reduced + Succinate  (cytosol)
   Genes: g.27062.CDS.4049 or g.27062.CDS.2878